One subsystem of EMBL GEMs Zunongwangia profunda SM A87 SMA 87, a genome-scale metabolic model of Zunongwangia profunda SM A87 SMA 87: 4 reactions and 3 genes.
The model file names no subsystems; reactions are grouped by the subsystem or pathway that their identifiers have in BiGG, VMH, KEGG or MetaCyc, so a group may be only a fragment of its pathway.

1. 3-hydroxyacyl-CoA dehydratase (3-hydroxyisobutyryl-CoA) (mitochondria), EC 4.2.1.17
   H2O + 2-Methylprop-2-enoyl-CoA → (S)-3-Hydroxyisobutyryl-CoA  (cytosol)

2. 2 Methylprop 2 enoyl CoA  2 Methylbut 2 enoyl CoA, EC 4.2.1.17
   H2O + Trans-2-Methylbut-2-enoyl-CoA ⇌ (S)-3-Hydroxy-2-methylbutyryl-CoA  (cytosol)
   Genes: WP_013069775.1

3. 3 hydroxyacyl CoA dehydrogenase  2 Methylacetoacetyl CoA, EC 1.1.1.35
   NAD+ + (S)-3-Hydroxy-2-methylbutyryl-CoA ⇌ H+ + NADH + 2-Methyl-3-acetoacetyl-CoA  (cytosol)
   Genes: WP_041578875.1

4. 2-Methylacetyl-CoA thiolase, EC 2.3.1.9
   CoA + 2-Methyl-3-acetoacetyl-CoA → Acetyl-CoA + Propanoyl-CoA  (cytosol)
   Genes: WP_013071891.1

Subsystem: Valine, leucine and isoleucine degradation